Lipoprotein biosynthesis (diacylglyceryl transfer) in Tenacibaculum gallaicum

Class: Protein modification. Proteins placed by automatic annotation (unreviewed entries).

Member: phosphatidylglycerol--prolipoprotein diacylglyceryl transferase (EC 2.5.1.145). Genes: lgt (C7448_102355, A0A3E0I865)
  L-cysteinyl-[prolipoprotein] + a 1,2-diacyl-sn-glycero-3-phospho-(1'-sn-glycerol) = an S-1,2-diacyl-sn-glyceryl-L-cysteinyl-[prolipoprotein] + sn-glycerol 1-phosphate + H(+) [RHEA:56712]
